Organism: Oidiodendron maius Zn. Proteins placed by automatic annotation (unreviewed entries).

Member: very-long-chain (3R)-3-hydroxyacyl-CoA dehydratase (EC 4.2.1.134). Genes: OIDMADRAFT_157408 (A0A0C3HPH2)
  a very-long-chain (3R)-3-hydroxyacyl-CoA = a very-long-chain (2E)-enoyl-CoA + H2O [RHEA:45812]
Member: very-long-chain 3-oxoacyl-CoA reductase (EC 1.1.1.330). Genes: OIDMADRAFT_187372 (A0A0C3DA11)
  a very-long-chain (3R)-3-hydroxyacyl-CoA + NADP(+) = a very-long-chain 3-oxoacyl-CoA + NADPH + H(+) [RHEA:48680]

Pathway: fatty acid biosynthesis (lipid metabolism) in Oidiodendron maius Zn.
